A KEGG organism pathway
Organism: Billgrantia diversa (Prokaryotes > Bacteria > other Gammaproteobacteria > Billgrantia)
Derived from the reference map by orthology, which does not show that the pathway is active here.

## Reactions
UDP-glucose <=> UDP-glucuronate. UDP-glucose + H2O + 2 NAD+ <=> UDP-glucuronate + 2 NADH + 2 H+ (R00286, EC 1.1.1.22). Catalysed by UDPglucose 6-dehydrogenase: HNO52_10470, HNO52_11600, HNO52_14605.
D-Xylulose <=> D-Xylulose 5-phosphate. ATP + D-Xylulose <=> ADP + D-Xylulose 5-phosphate (R01639, EC 2.7.1.17). Catalysed by xylulokinase: xylB (HNO52_06540).
D-Glucose 1-phosphate => UDP-glucose. UTP + D-Glucose 1-phosphate <=> Diphosphate + UDP-glucose (R00289, EC 2.7.7.9). Catalysed by UTP--glucose-1-phosphate uridylyltransferase: galU (HNO52_10475).
D-Altronate => 2-Dehydro-3-deoxy-D-gluconate. D-Altronate <=> 2-Dehydro-3-deoxy-D-gluconate + H2O (R01540, EC 4.2.1.7). Catalysed by altronate hydrolase: HNO52_11010.
D-Xylonate <=> 2-Dehydro-3-deoxy-D-xylonate. D-Xylonate <=> 2-Dehydro-3-deoxy-D-xylonate + H2O (R02429, EC 4.2.1.82). Catalysed by xylonate dehydratase: HNO52_06090.
2,5-Dioxopentanoate => 2-Oxoglutarate. 2,5-Dioxopentanoate + NADP+ + H2O <=> 2-Oxoglutarate + NADPH + H+ (R00264, EC 1.2.1.26). Catalysed by 2,5-dioxopentanoate dehydrogenase: HNO52_00225, HNO52_06085.
2-Dehydro-3-deoxy-D-gluconate <=> (4S)-4,6-Dihydroxy-2,5-dioxohexanoate. 2-Dehydro-3-deoxy-D-gluconate + NAD+ <=> (4S)-4,6-Dihydroxy-2,5-dioxohexanoate + NADH + H+ (R01542, EC 1.1.1.127). Catalysed by 2-dehydro-3-deoxy-D-gluconate 5-dehydrogenase: kduD (HNO52_10995).
D-Ribulose 5-phosphate <=> D-Xylulose 5-phosphate (R01529, EC 5.1.3.1). Catalysed by ribulose-phosphate 3-epimerase: rpe (HNO52_14385).

Name of this pathway: Pentose and glucuronate interconversions - Billgrantia diversa
KEGG pathway hamc00040
Class: Metabolism > Carbohydrate metabolism
